DIBOA-glucoside biosynthesis

Organism: Arabidopsis halleri
Source: AhalleriCyc enzyme list, placed on PMN pathways by enzyme name (computationally predicted pathway/genome database)

Reaction steps:
1. (1S,2R)-1-C-(indol-3-yl)glycerol 3-phosphate => indole + D-glyceraldehyde 3-phosphate (EC 4.1.2.8; RXN0-2381)
   enzyme: indoleglycerol phosphate aldolase, encoded by Ah6G41540
2. indole + dioxygen + a reduced [NADPH-hemoprotein reductase] => indolin-2-one + an oxidized [NADPH-hemoprotein reductase] + H2O (EC 1.14.14.153; RXN-6681)
   no enzyme is linked to this step in the database
3. indolin-2-one + dioxygen + a reduced [NADPH-hemoprotein reductase] => 3-hydroxyindolin-2-one + an oxidized [NADPH-hemoprotein reductase] + H2O (EC 1.14.14.157; RXN-6682)
   no enzyme is linked to this step in the database
4. 3-hydroxyindolin-2-one + dioxygen + a reduced [NADPH-hemoprotein reductase] => HBOA + an oxidized [NADPH-hemoprotein reductase] + H2O (EC 1.14.14.109; RXN-6683)
   no enzyme is linked to this step in the database
5. HBOA + dioxygen + a reduced [NADPH-hemoprotein reductase] => DIBOA + an oxidized [NADPH-hemoprotein reductase] + H2O + H+ (EC 1.14.14.110; RXN-6684)
   no enzyme is linked to this step in the database
6. UDP-α-D-glucose + DIBOA => DIBOA-β-D-glucoside + UDP (EC 2.4.1.202; RXN-7021)
   enzyme: DIBOA 2-D-glucosyltransferase, encoded by Ah2G08970

Genes (2): Ah6G41540, Ah2G08970

Identifier: PWY-6949
Synonyms: DIBOA biosynthesis; DIBOA-Glc biosynthesis
Pathway class: Phytoalexin Biosynthesis
Linked pathways: DIMBOA-glucoside biosynthesis
Expected taxonomic range: Magnoliopsida
Expected taxonomic range: Magnoliopsida
References: PMID 11556781, 10385992, 12620350, 9235894, 18192444, 19577780, 10804466, 12239364

Summary (from the reference record of this pathway):
General Background Benzoxazinoids were identified in the early 1960s as secondary metabolites of the grasses (including the major agricultural crops maize (Zea mays), wheat (Triticum aestivum), and rye (Secale cereale)) that function as natural pesticides and exhibit allelopathic properties [PMID 10804466]. Benzoxazinoids are synthesized in two subfamilies of the Poaceae and sporadically in single species of the dicots [PMID 19577780]. They play an important role in defense against pests such as insects, pathogenic fungi and bacteria. The most common benzoxazinoids are DIBOA and DIMBOA. Since the aglycone benzoxazinoids are autotoxic, they are stored in glucosylated forms that have reduced chemical reactivity [PMID 10804466]. The glucosides are stored in the vacuoles [PMID 12239364]. This allows the plants to store the toxic compounds in anticipation of pathogen attacks, prompting the suggestion to name these compounds "phytoanticipins". About This Pathway The synthesis of benzoxazinoids starts with the cleavage of indole-3-glycerol phosphate (an intermediate in tryptophan biosynthesis) to form indole. Indole is a volatile compound and can be used, in conjunction with several terpenoids, to form cocktails of volatile products that are used in parasitic defense [PMID 11556781]. However, indole can be directed to the pathway described here, where is it converted into benzoxazinoids by a series of cytochrome P450-dependent monooxygenases. In successive reactions catalyzed by Bx2, Bx3, Bx4 and Bx5 four oxygen atoms are introduced into the indole moiety, producing DIBOA, whichis glucosylated by the enzymes Bx8 and Bx9, forming DIBOA-β-D-glucoside. DIBOA is the main benzoxazinoid in barley. Some plants, like maize, continue by modifying DIBOA-β-D-glucoside into DIMBOA-β-D-glucoside. This is described in pathway DIMBOA-glucoside biosynthesis.
